Organism: Cucumis sativus L.
Source: MapMan bin assignment (PLAZA 5.0)

Subgroup 1 (1):
CsaV3_2G032030

Subgroup 2 (1):
CsaV3_1G004420

Subgroup 3 (1):
CsaV3_3G020190

Subgroup 4 (2):
CsaV3_3G015340, CsaV3_1G005930

Subgroup 5 (1):
CsaV3_1G002800

Subgroup 6 (1):
CsaV3_7G027360

Subgroup 7 (1):
CsaV3_3G005160

MapMan bin: RNA processing > pre-mRNA splicing > spliceosome assembly and disassembly > RNA helicase activities
Identifier: 16.2.7.1
Parent bin: RNA processing > pre-mRNA splicing > spliceosome assembly and disassembly
Child terms with annotated genes: RNA processing > pre-mRNA splicing > spliceosome assembly and disassembly > RNA helicase activities > RNA helicase (Sub2) (1); RNA processing > pre-mRNA splicing > spliceosome assembly and disassembly > RNA helicase activities > RNA helicase (Prp5) (1); RNA processing > pre-mRNA splicing > spliceosome assembly and disassembly > RNA helicase activities > RNA helicase (Prp28) (1); RNA processing > pre-mRNA splicing > spliceosome assembly and disassembly > RNA helicase activities > RNA helicase (Brr2) (2); RNA processing > pre-mRNA splicing > spliceosome assembly and disassembly > RNA helicase activities > RNA helicase (Prp2) (1); RNA processing > pre-mRNA splicing > spliceosome assembly and disassembly > RNA helicase activities > RNA helicase (Prp16) (1); RNA processing > pre-mRNA splicing > spliceosome assembly and disassembly > RNA helicase activities > RNA helicase (Prp22) (1)
